Pathway: Selenocompound metabolism - Xylophilus rhododendri
KEGG pathway xyk00450
Organism: Xylophilus rhododendri (Prokaryotes > Bacteria > Betaproteobacteria > Xylophilus)
The steps and any description are KEGG's general ones. This genome's genes are matched to them by orthology.
Class: Metabolism > Metabolism of other amino acids

Reactions:
- Hydrogen selenide => Selenophosphoric acid. ATP + Hydrogen selenide + H2O <=> AMP + Selenophosphoric acid + Orthophosphate (R03595, EC 2.7.9.3). Catalysed by selenide, water dikinase: selD (GT347_03285).
- L-Seryl-tRNA(Sec) + Selenophosphoric acid => L-Selenocysteinyl-tRNA(Sec). L-Seryl-tRNA(Sec) + Selenophosphoric acid <=> L-Selenocysteinyl-tRNA(Sec) + Orthophosphate (R08219, EC 2.9.1.1). Catalysed by L-seryl-tRNA(Ser) seleniumtransferase: GT347_11475.
- Selenate => Adenylyl selenate. ATP + Selenate <=> Diphosphate + Adenylyl selenate (R04929, EC 2.7.7.4). Catalysed by sulfate adenylyltransferase subunit 1: GT347_00375; sulfate adenylyltransferase subunit 2: cysD (GT347_00370).
- L-Selenocystathionine => Selenohomocysteine. L-Selenocystathionine + H2O <=> Selenohomocysteine + Ammonia + Pyruvate (R04941, EC 4.4.1.13). Catalysed by cysteine-S-conjugate beta-lyase: metC (GT347_03550), metC (GT347_06375), GT347_26285, metC (GT347_26490).
- Selenohomocysteine => L-Selenomethionine. Selenohomocysteine + 5-Methyltetrahydropteroyltri-L-glutamate <=> L-Selenomethionine + Tetrahydropteroyltri-L-glutamate (R09365, EC 2.1.1.13, 2.1.1.14). Catalysed by 5-methyltetrahydrofolate--homocysteine methyltransferase: GT347_12640, metH (GT347_12775); 5-methyltetrahydropteroyltriglutamate--homocysteine methyltransferase: GT347_00925, metE (GT347_24525).
- L-Selenomethionine => Selenomethionyl-tRNA(Met). ATP + L-Selenomethionine + tRNA(Met) <=> AMP + Diphosphate + Selenomethionyl-tRNA(Met) (R04773, EC 6.1.1.10). Catalysed by methionyl-tRNA synthetase: metG (GT347_23330).
- Selenite => Hydrogen selenide. Hydrogen selenide + 3 NADP+ + 3 H2O <=> Selenite + 3 NADPH + 5 H+ (R03596, EC 1.8.1.9). Catalysed by thioredoxin reductase (NADPH): GT347_00385, trxB (GT347_21210), GT347_24845.
- Methylselenic acid => Methaneselenol. 2 NADPH + 2 H+ + Methylselenic acid <=> 2 NADP+ + 2 H2O + Methaneselenol (R09372, EC 1.8.1.9). Catalysed by thioredoxin reductase (NADPH): GT347_00385, trxB, GT347_24845.
